Sucrose metabolism in Pseudomonas savastanoi pv. phaseolicola 1448A

Class: Glycan biosynthesis. Proteins placed by automatic annotation (unreviewed entries).

Other members. Genes: scrB (PSPPH_5192, Q48BH6)
